Enterococcus faecium PR05720-3
==============================

Carbohydrate-active enzymes of this genome, by CAZy family (locus or protein name [GenBank protein]).
Taxonomy ID: 1352
Lineage: cellular organisms; Bacteria; Bacillati; Bacillota; Bacilli; Lactobacillales; Enterococcaceae; Enterococcus
Glycoside Hydrolases (GH) in 43 proteins; GlycosylTransferases (GT) in 22 proteins; Polysaccharide Lyases (PL) in 1 proteins; Carbohydrate Esterases (CE) in 5 proteins; Auxiliary Activitys (AA) in 1 proteins; Carbohydrate-Binding Modules (CBM) in 8 proteins

GH1
  IUH68_02860 [QUM64794.1]
  IUH68_02680 (LacG) [QUM64764.1]
  IUH68_10250 [QUM63820.1]
  IUH68_03915 [QUM64987.1]
  IUH68_08420 [QUM63503.1]
  IUH68_01260 [QUM64521.1]
  IUH68_12615 [QUM64226.1]
  IUH68_04400 [QUM65070.1]
GH2
  IUH68_05970 [QUM65350.1]
GH3
  IUH68_04385 [QUM65067.1]
GH4
  IUH68_03910 [QUM64986.1]
  IUH68_08490 [QUM63515.1]
GH13
  IUH68_01475 [QUM64555.1]
  IUH68_06765 [QUM63199.1]
  IUH68_12760 [QUM64253.1]
  IUH68_01195 [QUM64510.1]
GH23
  IUH68_08320 [QUM63483.1]
  IUH68_14235 [QUM65751.1]
GH28
  IUH68_11840 [QUM64098.1]
GH32
  IUH68_13870 [QUM65688.1]
GH36
  IUH68_05965 [QUM65349.1]
GH38
  IUH68_11900 [QUM64109.1]
  IUH68_06275 [QUM65407.1]
GH43
  IUH68_10535 [QUM63871.1]
GH43+CBM91
  IUH68_11850 [QUM64100.1]
GH65
  IUH68_12725 [QUM64247.1]
  IUH68_01660 [QUM64588.1]
  IUH68_13795 [QUM65675.1]
GH73
  IUH68_13215 [QUM65579.1]
  IUH68_07820 [QUM63389.1]
  IUH68_01810 [QUM64614.1]
  IUH68_12545 [QUM64215.1]
GH73+CBM50
  IUH68_07225 [QUM63278.1]
GH73+CBM50+CBM50+CBM50+CBM50+CBM50+CBM50
  IUH68_12005 [QUM64130.1]
GH85
  IUH68_00925 (fragment) [QUM64466.1]
GH92
  IUH68_11915 [QUM64112.1]
GH105
  IUH68_00980 [QUM64476.1]
GH123
  IUH68_04415 [QUM65071.1]
GH125
  IUH68_11905 [QUM64110.1]
GH170
  IUH68_02955 [QUM64811.1]
  IUH68_07300 [QUM63292.1]
GHnc
  IUH68_04915 [QUM65159.1]
GT1
  IUH68_08470 [QUM63511.1]
GT2
  IUH68_02320 [QUM64705.1]
  IUH68_01565 [QUM64570.1]
  IUH68_09015 [QUM63598.1]
  IUH68_09095 [QUM63614.1]
  IUH68_09025 [QUM63600.1]
  IUH68_01110 [QUM64497.1]
  IUH68_09085 [QUM63612.1]
  IUH68_09020 [QUM63599.1]
GT2+GT2
  IUH68_09035 [QUM63602.1]
GT4
  IUH68_08815 [QUM63560.1]
  IUH68_08820 [QUM63561.1]
GT8
  IUH68_06380 [QUM65422.1]
  IUH68_06385 [QUM65423.1]
GT28
  IUH68_09260 (MurG) [QUM63642.1]
GT51
  IUH68_11885 [QUM64106.1]
  IUH68_03855 [QUM64978.1]
  IUH68_07175 [QUM63268.1]
GT119
  IUH68_07615 [QUM63349.1]
  IUH68_06515 [QUM65444.1]
  IUH68_02345 [QUM64710.1]
GTnc
  IUH68_09090 [QUM63613.1]
PL9
  IUH68_02245 [QUM64691.1]
CE4
  IUH68_03525 [QUM64916.1]
  IUH68_04465 [QUM65079.1]
  IUH68_04455 [QUM65077.1]
CE8
  IUH68_11860 (fragment) [QUM64102.1]
CE9
  IUH68_07880 (NagA) [QUM63401.1]
AA10
  IUH68_08890 [QUM63575.1]
CBM34+GH13
  IUH68_06620 [QUM63172.1]
CBM50
  IUH68_07480 [QUM63325.1]
  IUH68_07915 [QUM63405.1]
  IUH68_08220 [QUM63464.1]
  IUH68_02095 [QUM64662.1]